A KEGG organism pathway
Organism: Desulfococcus multivorans (Prokaryotes > Bacteria > Thermodesulfobacteriota > Desulfococcus)
Genes are placed on KEGG's reference pathway by orthology. The organism may not use every step.

## Reactions
3-Oxo-OPC8-CoA => OPC6-CoA. OPC6-CoA + Acetyl-CoA <=> CoA + 3-Oxo-OPC8-CoA (R07891, EC 2.3.1.16). Catalysed by acetyl-CoA acyltransferase: fadA (Dmul_09210).
3-Oxo-OPC6-CoA => OPC4-CoA. OPC4-CoA + Acetyl-CoA <=> CoA + 3-Oxo-OPC6-CoA (R07895, EC 2.3.1.16). Catalysed by acetyl-CoA acyltransferase: fadA.
3-Oxo-OPC4-CoA => (+)-7-Isojasmonic acid CoA. (+)-7-Isojasmonic acid CoA + Acetyl-CoA <=> CoA + 3-Oxo-OPC4-CoA (R07899, EC 2.3.1.16). Catalysed by acetyl-CoA acyltransferase: fadA.
Phosphatidylcholine => (9Z,12Z,15Z)-Octadecatrienoic acid. Phosphatidylcholine + H2O <=> 1-Acyl-sn-glycero-3-phosphocholine + (9Z,12Z,15Z)-Octadecatrienoic acid (R07859, EC 3.1.1.4). Catalysed by phospholipase A1/A2: Dmul_00270.
Phosphatidylcholine => (9Z,12Z,15Z)-Octadecatrienoic acid. Phosphatidylcholine + H2O <=> 2-Acyl-sn-glycero-3-phosphocholine + (9Z,12Z,15Z)-Octadecatrienoic acid (R07860, EC 3.1.1.32). Catalysed by phospholipase A1/A2: Dmul_00270.

This pathway is alpha-Linolenic acid metabolism - Desulfococcus multivorans.
KEGG pathway dml00592
Class: Metabolism > Lipid metabolism
